Organism: Rattus norvegicus (translated from human by orthology)

Regulation collected from pathway and interaction resources:
- Phosphorylation at Ser38 by Csnk2a1 [SIGNOR; PMID 10618498]
- Phosphorylation at Ser136 by Csnk2a1 [SIGNOR; PMID 10618498]
- Phosphorylation at Ser151 by Csnk2a1 [SIGNOR; PMID 10618498]
- Phosphorylation at Ser153 by Csnk2a1 [SIGNOR; PMID 10618498]

Target: Spib
Identifier: Q5EBA3
Protein name: Transcription factor Spi-B